Glutathione metabolism - Sporomusa carbonis
KEGG pathway scao00480
Organism: Sporomusa carbonis (Prokaryotes > Bacteria > other Bacillota > Sporomusa)
Projected from a reference pathway through KEGG orthologs, so not all of it need apply to this organism.
Class: Metabolism > Metabolism of other amino acids

Reactions:
5-Oxoproline => L-Glutamate. ATP + 5-Oxoproline + 2 H2O <=> ADP + Orthophosphate + L-Glutamate (R00251, EC 3.5.2.9). Catalysed by 5-oxoprolinase (ATP-hydrolysing) subunit A: pxpA_1 (SCACP_06490), pxpA_2 (SCACP_34940).
Glutathione => Cys-Gly + L-Glutamate. Glutathione + H2O <=> Cys-Gly + L-Glutamate (R00494, EC 3.4.19.13). Catalysed by gamma-glutamyltranspeptidase / glutathione hydrolase: ywrD (SCACP_36010).
Cys-Gly => Glycine + L-Cysteine. Cys-Gly + H2O <=> L-Cysteine + Glycine (R00899, EC 3.4.11.1). Catalysed by leucyl aminopeptidase: pepA (SCACP_17000).
Glutathione + L-Amino acid => (5-L-Glutamyl)-L-amino acid + Cys-Gly. Glutathione + L-Amino acid <=> Cys-Gly + (5-L-Glutamyl)-L-amino acid (R01262, EC 2.3.2.2). Catalysed by gamma-glutamyltranspeptidase / glutathione hydrolase: ywrD.
R-S-Glutathione => R-S-Cysteinylglycine + L-Glutamate. R-S-Glutathione + H2O <=> R-S-Cysteinylglycine + L-Glutamate (R03916, EC 2.3.2.2). Catalysed by gamma-glutamyltranspeptidase / glutathione hydrolase: ywrD.
R-S-Cysteinylglycine => S-Substituted L-cysteine + Glycine. R-S-Cysteinylglycine + H2O <=> S-Substituted L-cysteine + Glycine (R04951, EC 3.4.11.1). Catalysed by leucyl aminopeptidase: pepA.
L-Ornithine => Putrescine. L-Ornithine <=> Putrescine + CO2 (R00670, EC 4.1.1.17). Catalysed by ornithine decarboxylase: ldc (SCACP_01830).
Putrescine => Spermidine. S-Adenosylmethioninamine + Putrescine <=> 5'-Methylthioadenosine + Spermidine (R01920, EC 2.5.1.16). Catalysed by spermidine synthase: speE (SCACP_10660).
Cadaverine => Aminopropylcadaverine. S-Adenosylmethioninamine + Cadaverine <=> 5'-Methylthioadenosine + Aminopropylcadaverine (R08359, EC 2.5.1.16). Catalysed by spermidine synthase: speE.
